Pathway: lactose biosynthetic pathway
Species: Pan paniscus
Database: Rat Genome Database Pathway Ontology annotations
Description: Those reactions involved in the synthesis of lactose, the major sugar in milk.
Identifier: PW:0002072
Parent terms: is a lactose metabolic pathway
Evidence codes: ISO sequence orthology

Genes annotated directly: ISO from SMPDB (9):
B4GALT1 CANT1 CMPK1 G6PC1 GALT LALBA LOC100979710 SLC2A1 UGP2
